Organism: Mycobacterium botniense. Proteins placed by automatic annotation (unreviewed entries).

Sub-pathway: menaquinol from 1,4-dihydroxy-2-naphthoate
Step 1 of 2: 1,4-dihydroxy-2-naphthoate polyprenyltransferase (EC 2.5.1.74). Genes: menA (MBOT_06870, A0A7I9XTK1)
  an all-trans-polyprenyl diphosphate + 1,4-dihydroxy-2-naphthoate + H(+) = a 2-demethylmenaquinol + CO2 + diphosphate [RHEA:26478]
Step 2 of 2: demethylmenaquinone methyltransferase (EC 2.1.1.163). Genes: menG (MBOT_06670, A0A7I9XTI3)
  a 2-demethylmenaquinol + S-adenosyl-L-methionine = a menaquinol + S-adenosyl-L-homocysteine + H(+) [RHEA:42640]

Not placed at a step:
Member: o-succinylbenzoate synthase (EC 4.2.1.113). Genes: menC (MBOT_06720, A0A7I9XV49)
  (1R,6R)-6-hydroxy-2-succinyl-cyclohexa-2,4-diene-1-carboxylate = 2-succinylbenzoate + H2O [RHEA:10196]
Member: 2-succinyl-5-enolpyruvyl-6-hydroxy-3-cyclohexene-1-carboxylic-acid synthase (EC 2.2.1.9). Genes: menD (MBOT_06700, A0A7I9XTP6)
  isochorismate + 2-oxoglutarate + H(+) = 5-enolpyruvoyl-6-hydroxy-2-succinyl-cyclohex-3-ene-1-carboxylate + CO2 [RHEA:25593]
Member: 1,4-dihydroxy-2-naphthoyl-CoA synthase (EC 4.1.3.36). Genes: menB (MBOT_06750, A0A7I9XUX0)
  2-succinylbenzoyl-CoA + H(+) = 1,4-dihydroxy-2-naphthoyl-CoA + H2O [RHEA:26562]
Other members. Genes: MBOT_07780 (A0A7I9XTS4)

Pathway: menaquinone biosynthesis (quinol/quinone metabolism) in Mycobacterium botniense.
